UMP biosynthesis via de novo pathway in Flavobacterium endophyticum

Class: Pyrimidine metabolism. Proteins placed by automatic annotation (unreviewed entries).

Sub-pathway: (S)-dihydroorotate from bicarbonate
Step 1 of 3: carbamoyl-phosphate synthase (glutamine-hydrolyzing) (EC 6.3.5.5); glutaminase (EC 3.5.1.2). Genes: carA (CLV94_2507, A0A495M9R4)
  hydrogencarbonate + L-glutamine + 2 ATP + H2O = carbamoyl phosphate + L-glutamate + 2 ADP + phosphate + 2 H(+) [RHEA:18633]
  L-glutamine + H2O = L-glutamate + NH4(+) [RHEA:15889]
Step 2 of 3: aspartate carbamoyltransferase (EC 2.1.3.2). Genes: pyrB (CLV94_1960, A0A495MCB2)
  carbamoyl phosphate + L-aspartate = N-carbamoyl-L-aspartate + phosphate + H(+) [RHEA:20013]

Sub-pathway: orotate from (S)-dihydroorotate (quinone route)
Step 1 of 1: dihydroorotate dehydrogenase (quinone) (EC 1.3.5.2). Genes: pyrD (CLV94_0253, A0A495MK25)
  (S)-dihydroorotate + a quinone = orotate + a quinol [RHEA:30187]

Sub-pathway: UMP from orotate
Step 1 of 2: orotate phosphoribosyltransferase (EC 2.4.2.10). Genes: pyrE (CLV94_3189, A0A495LZN9)
  orotidine 5'-phosphate + diphosphate = orotate + 5-phospho-alpha-D-ribose 1-diphosphate [RHEA:10380]
Step 2 of 2: orotidine-5'-phosphate decarboxylase (EC 4.1.1.23). Genes: pyrF (CLV94_0374, A0A495MH97)
  orotidine 5'-phosphate + H(+) = UMP + CO2 [RHEA:11596]
